Galactose metabolism - Stutzerimonas frequens
KEGG pathway psed00052
Organism: Stutzerimonas frequens (Prokaryotes > Bacteria > other Gammaproteobacteria > Stutzerimonas)
The steps and any description are KEGG's general ones. This genome's genes are matched to them by orthology.
Only part of this genome's gene assignments is listed here.
Class: Metabolism > Carbohydrate metabolism

UDP-Galf biosynthesis, UDP-Glc => UDP-Galf (module M01004, complete in this genome)
1. UDP-glucose <=> UDP-alpha-D-galactose (R00291, EC 5.1.3.2). Catalysed by UDP-glucose 4-epimerase: DM292_15205, galE (DM292_19575).
2. UDP-alpha-D-galactose <=> UDP-alpha-D-galactofuranose (R00505, EC 5.4.99.9). Catalysed by UDP-galactopyranose mutase: glf (DM292_19585).

Further reactions
* D-Galactose <=> alpha-D-Galactose (R10619, EC 5.1.3.3). Catalysed by aldose 1-epimerase: DM292_21155.
* alpha-D-Glucose <=> alpha-D-Glucose 6-phosphate. ATP + alpha-D-Glucose <=> ADP + alpha-D-Glucose 6-phosphate (R01786, EC 2.7.1.2). Catalysed by glucokinase: DM292_01685, DM292_06625.
* Sucrose => D-Glucose + D-Fructose. Sucrose + H2O <=> D-Fructose + D-Glucose (R00801, EC 3.2.1.20). Catalysed by alpha-glucosidase: DM292_01795, DM292_16255.
* D-Glucose 1-phosphate <=> UDP-glucose. UTP + D-Glucose 1-phosphate <=> Diphosphate + UDP-glucose (R00289, EC 2.7.7.9). Catalysed by UTP--glucose-1-phosphate uridylyltransferase: galU (DM292_08810).
* D-Glucose 1-phosphate <=> alpha-D-Glucose 6-phosphate (R00959, EC 5.4.2.2). Catalysed by phosphoglucomutase: DM292_19440; phosphomannomutase / phosphoglucomutase: DM292_16360.

Modules complete in this genome
* UDP-Galf biosynthesis, UDP-Glc => UDP-Galf (M01004)
